Lipoprotein biosynthesis (signal peptide cleavage) in Anabaena cylindrica PCC 7122

Class: Protein modification. Proteins placed by automatic annotation (unreviewed entries).

Other members. Genes: lspA (Anacy_5493, K9ZR22)
